Phosphatidylglycerol biosynthesis in Trichodelitschia bisporula

Class: Phospholipid metabolism. Proteins placed by automatic annotation (unreviewed entries).

Sub-pathway: phosphatidylglycerol from CDP-diacylglycerol
Step 1 of 2: CDP-diacylglycerol--glycerol-3-phosphate 1-phosphatidyltransferase (EC 2.7.8.5). Genes: EJ06DRAFT_467410 (A0A6G1I926)
  a CDP-1,2-diacyl-sn-glycerol + sn-glycerol 3-phosphate = a 1,2-diacyl-sn-glycero-3-phospho-(1'-sn-glycero-3'-phosphate) + CMP + H(+) [RHEA:12593]
